Coenzyme A biosynthesis in Roseateles puraquae

Class: Cofactor biosynthesis. Proteins placed by automatic annotation (unreviewed entries).

Sub-pathway: CoA from (R)-pantothenate
Step 1 of 5: pantothenate kinase (EC 2.7.1.33). Genes: coaX (CDO81_23615, A0A254N085)
  (R)-pantothenate + ATP = (R)-4'-phosphopantothenate + ADP + H(+) [RHEA:16373]
Step 3 of 5: phosphopantothenoylcysteine decarboxylase (EC 4.1.1.36); phosphopantothenate--cysteine ligase (CTP) (EC 6.3.2.5). Genes: coaBC (CDO81_02885, A0A254NBU1)
  N-[(R)-4-phosphopantothenoyl]-L-cysteine + H(+) = (R)-4'-phosphopantetheine + CO2 [RHEA:16793]
  (R)-4'-phosphopantothenate + L-cysteine + CTP = N-[(R)-4-phosphopantothenoyl]-L-cysteine + CMP + diphosphate + H(+) [RHEA:19397]
Step 4 of 5: pantetheine-phosphate adenylyltransferase (EC 2.7.7.3). Genes: coaD (CDO81_18550, A0A254N7P3)
  (R)-4'-phosphopantetheine + ATP + H(+) = 3'-dephospho-CoA + diphosphate [RHEA:19801]
Step 5 of 5: dephospho-CoA kinase (EC 2.7.1.24). Genes: coaE (CDO81_06115, A0A254NEG0)
  3'-dephospho-CoA + ATP = ADP + CoA + H(+) [RHEA:18245]
